Pathway: RNA degradation - Haloterrigena turkmenica
KEGG pathway htu03018
Organism: Haloterrigena turkmenica (Prokaryotes > Archaea > Methanobacteriota > Haloterrigena)
The steps and any description are KEGG's general ones. This genome's genes are matched to them by orthology.
Class: Genetic Information Processing > Folding, sorting and degradation

Genes:
* Htur_3273: NUDIX hydrolase [K08311; EC 3.6.1.-]
* Htur_2545: enolase [K01689; EC 4.2.1.11]
* Htur_3094: Exoribonuclease II [K12573; EC 3.1.13.1]
* Htur_2069: beta-lactamase domain protein [K12574; EC 3.1.-.-]
* Htur_2539: beta-lactamase domain protein [K12574; EC 3.1.-.-]
* Htur_2013: chaperone protein DnaK [K04043]
* Htur_3719: Polyphosphate kinase [K00937; EC 2.7.4.1]
